# GMPPB
Organism: Homo sapiens

Predicted complexes listed under this subunit:
EIF2D, GMPPB [hu.MAP2]
DHODH, MMACHC, GMPPB [hu.MAP2]
TMEM101, GOLPH3, GMPPB [hu.MAP3]
ST3GAL1, GOLPH3L, GOLPH3, GMPPB [hu.MAP3]